O-glycan degradation in Staphylococcus hominis VCU122
Subsystem of AGORA2 Staphylococcus hominis VCU122, a genome-scale metabolic model of Staphylococcus hominis VCU122, version 2.01. It holds 4 reactions and 1 gene.

reaction | equation | compartment | EC | gene rule | PMID
GD1b synthase | CMP-N-acetyl-beta-neuraminate(2-) + ganglioside GM1 <=> CMP + GD1b + H+ | cytosol | - | SEVCU122_RS07575 | -
GD2 synthase | N-Acetyl-D-galactosaminyl-1,4-beta-N-acetylneuraminyl-2,3-alpha-D- galactosyl-1,4-beta-D-glucosylceramide + CMP-N-acetyl-beta-neuraminate(2-) <=> CMP + GD2 + H+ | cytosol | - | SEVCU122_RS07575 | -
GQ1 synthase | CMP-N-acetyl-beta-neuraminate(2-) + GT1a <=> CMP + GQ1 + H+ | cytosol | - | SEVCU122_RS07575 | -
GT1b synthase | CMP-N-acetyl-beta-neuraminate(2-) + N-acetylneuraminosyl-D-galactosyl-N-acetyl-D-galactosaminyl-(N-acetylneuraminosyl)-D-galactosyl-D-glucosylceramide dianion <=> CMP + GT1b + H+ | cytosol | - | SEVCU122_RS07575 | -